Organism: Halopseudomonas phragmitis. Proteins placed by automatic annotation (unreviewed entries).

Sub-pathway: KDO(2)-lipid A from CMP-3-deoxy-D-manno-octulosonate and lipid IV(A)
Step 3 of 4: Kdo2-lipid IVA acyltransferase (EC 2.3.1.241). Genes: lpxL (BVH74_10260, A0A1V0B5B1)
  an alpha-Kdo-(2->4)-alpha-Kdo-(2->6)-lipid IVA + a fatty acyl-[ACP] = an alpha-Kdo-(2->4)-alpha-Kdo-(2->6)-(acyl)-lipid IVA + holo-[ACP] [RHEA:69396]

Not placed at a step:
Other members. Genes: acpP (BVH74_13135, A0A1V0B766)

Pathway: KDO(2)-lipid A biosynthesis (glycolipid biosynthesis) in Halopseudomonas phragmitis.
